A KEGG organism pathway
Organism: Deinococcus psychrotolerans (Prokaryotes > Bacteria > Deinococcota > Deinococcus)
Projected from a reference pathway through KEGG orthologs, so not all of it need apply to this organism.

Reaction sequence 1:
(1) D-Glucose 1-phosphate => dTDP-glucose. dTTP + D-Glucose 1-phosphate <=> Diphosphate + dTDP-glucose (R02328, EC 2.7.7.24). Catalysed by glucose-1-phosphate thymidylyltransferase: rfbA (EHF33_04350), EHF33_04405.
(2) dTDP-glucose => dTDP-4-oxo-6-deoxy-D-glucose. dTDP-glucose <=> dTDP-4-oxo-6-deoxy-D-glucose + H2O (R06513, EC 4.2.1.46). Catalysed by dTDP-glucose 4,6-dehydratase: rfbB (EHF33_04355).
(3) dTDP-4-oxo-6-deoxy-D-glucose <=> dTDP-4-dehydro-beta-L-rhamnose (R06514, EC 5.1.3.13). Catalysed by dTDP-4-dehydrorhamnose 3,5-epimerase: EHF33_04345.
(4) dTDP-4-dehydro-beta-L-rhamnose => dTDP-L-rhamnose. dTDP-L-rhamnose + NADP+ <=> dTDP-4-dehydro-beta-L-rhamnose + NADPH + H+ (R02777, EC 1.1.1.133). Catalysed by dTDP-4-dehydrorhamnose reductase: EHF33_04340.

Further reactions:
- D-Glucose 1-phosphate <=> D-Glucose 6-phosphate (R08639, EC 5.4.2.2). Catalysed by phosphoglucomutase: EHF33_00805.
- 1D-myo-Inositol 3-phosphate => myo-Inositol. 1D-myo-Inositol 3-phosphate + H2O <=> myo-Inositol + Orthophosphate (R01187, EC 3.1.3.25). Catalysed by myo-inositol-1(or 4)-monophosphatase: EHF33_05020, EHF33_06770.
- myo-Inositol => 2,4,6/3,5-Pentahydroxycyclohexanone. myo-Inositol + NAD+ <=> 2,4,6/3,5-Pentahydroxycyclohexanone + NADH + H+ (R01183, EC 1.1.1.18). Catalysed by myo-inositol 2-dehydrogenase / D-chiro-inositol 1-dehydrogenase: iolG (EHF33_18515).
- D-Glucose => D-Glucose 6-phosphate. ATP + D-Glucose <=> ADP + D-Glucose 6-phosphate (R00299, EC 2.7.1.2). Catalysed by glucokinase: EHF33_06380, EHF33_19360.

The pathway described above: Streptomycin biosynthesis - Deinococcus psychrotolerans
KEGG pathway dph00521
Class: Metabolism > Biosynthesis of other secondary metabolites

Streptomycin is an aminocyclitol-aminoglycoside antibiotic produced by Streptomyces griseus. Streptomycin consists of aminocyclitol (streptidine), 6-deoxyhexose (streptose), and N-methyl-L-glucosamine moieties, which are formed by independent biosynthetic pathways. All of the moieties are derived from D-glucose. The streptidine moiety is synthesized via myo-inositol, which is then oxidized at C-1 and transaminated to give scyllo-inosamine. After phosphorylation, the compound is transamidinated by arginine. The same procedure is repeated at the C-3 position. The streptose moiety is made from D-glucose via a dTDP-glucose pathway. The exact biosynthetic route for the N-methyl-L-glucosamine moiety is unknown, though the biosynthetic gene cluster have been proposed.

Modules complete in this genome:
- dTDP-L-Rha biosynthesis, Glc-1P => dTDP-L-Rha (M00793)
